# Phosphotransferase system (PTS) - Streptomyces clavuligerus
KEGG pathway sclf02060
Organism: Streptomyces clavuligerus (Prokaryotes > Bacteria > Actinomycetota > Streptomyces)
Genes are placed on KEGG's reference pathway by orthology. The organism may not use every step.
Class: Environmental Information Processing > Membrane transport

[Interactions and regulation (reference wiring, genes placed by orthology)]
  BB341_24785 [ptsI] activates BB341_05345 [ptsH] by phosphorylation.
  BB341_05345 [ptsH] activates BB341_24790 [crr], BB341_18225 [nagE]/BB341_18230 [nagE] and BB341_12225 [scrA] by phosphorylation.
  BB341_24790 [crr] is linked to D-Glucose 6-phosphate (relation type not given).
  BB341_18225 [nagE]/BB341_18230 [nagE] is linked to N-Acetyl-D-glucosamine 6-phosphate (relation type not given).
  BB341_24790 [crr] is linked to Maltose 6'-phosphate/D-Glucose 6-phosphate (relation type not given).
  BB341_12225 [scrA] is linked to Sucrose 6-phosphate (relation type not given).
  BB341_24790 [crr] is linked to Arbutin 6-phosphate/Salicin 6-phosphate/6-Phospho-beta-D-glucosyl-(1,4)-D-glucose (relation type not given).
  BB341_24790 [crr] is linked to N-Acetylmuramic acid 6-phosphate (relation type not given).
  BB341_24790 [crr] is linked to alpha,alpha'-Trehalose 6-phosphate (relation type not given).
  D-Glucose is linked to BB341_24790 [crr] (relation type not given).
  N-Acetyl-D-glucosamine is linked to BB341_18225 [nagE]/BB341_18230 [nagE] (relation type not given).
  Maltose/D-Glucose is linked to BB341_24790 [crr] (relation type not given).
  Sucrose is linked to BB341_12225 [scrA] (relation type not given).
  Arbutin/Salicin/Cellobiose is linked to BB341_24790 [crr] (relation type not given).
  alpha,alpha-Trehalose is linked to BB341_24790 [crr] (relation type not given).
  N-Acetylmuramate is linked to BB341_24790 [crr] (relation type not given).

[Genes]
  BB341_24785: phosphoenolpyruvate--protein phosphotransferase [K08483; EC 2.7.3.9]
  BB341_05345: phosphocarrier protein HPr [K02784]
  BB341_24790: PTS glucose transporter subunit IIA [K02777; EC 2.7.1.-]
  BB341_18225: PTS sugar transporter subunit IIA [K02804; EC 2.7.1.193]
  BB341_18230: PTS lactose transporter subunit IIC [K02804; EC 2.7.1.193]
  BB341_12225: PTS alpha-glucoside transporter subunit IIA [K02810; EC 2.7.1.211]
